(R)-mevalonate degradation in Alloiococcus otitis ATCC 51267

Class: Metabolic intermediate metabolism. Proteins placed by automatic annotation (unreviewed entries).

Sub-pathway: (S)-3-hydroxy-3-methylglutaryl-CoA from (R)-mevalonate
Step 1 of 1: hydroxymethylglutaryl-CoA reductase (EC 1.1.1.88). Genes: HMPREF9698_01366 (K9EVF5)
  (R)-mevalonate + 2 NAD(+) + CoA = (3S)-3-hydroxy-3-methylglutaryl-CoA + 2 NADH + 2 H(+) [RHEA:14833]
